MapMan bin: Cell division > cell cycle organisation > chromatin condensation
Species: Solanum tuberosum
Database: MapMan bin assignment (Mercator4 v7, UniTato)
Identifier: 12.2.2
Parent bin: Cell division > cell cycle organisation
Child terms with annotated genes: Cell division > cell cycle organisation > chromatin condensation > condensin I/II complex (13)

Cell division > cell cycle organisation > chromatin condensation > condensin I/II complex (13):
- Soltu.DM.01G021430
- Soltu.DM.02G031710
- Soltu.DM.03G005450
- Soltu.DM.03G014890
- Soltu.DM.04G015790
- Soltu.DM.04G015800
- Soltu.DM.07G016980
- Soltu.DM.10G027650
- Soltu.DM.11G001780
- Soltu.DM.12G001410
- Soltu.DM.12G001520
- Soltu.DM.12G001530
- Sotub12g031380
